Pathway: Butanoate metabolism - Nitrosarchaeum sp. AC2
KEGG pathway nic00650
Organism: Nitrosarchaeum sp. AC2 (Prokaryotes > Archaea > Nitrososphaerota > Nitrosarchaeum)
Derived from the reference map by orthology, which does not show that the pathway is active here.
Class: Metabolism > Carbohydrate metabolism

[Reactions]
Acetyl-CoA <=> Acetoacetyl-CoA. 2 Acetyl-CoA <=> CoA + Acetoacetyl-CoA (R00238, EC 2.3.1.9). Catalysed by acetyl-CoA C-acetyltransferase: DSQ20_04885, DSQ20_09460.
Acetoacetyl-CoA + Acetyl-CoA => (S)-3-Hydroxy-3-methylglutaryl-CoA. (S)-3-Hydroxy-3-methylglutaryl-CoA + CoA <=> Acetyl-CoA + H2O + Acetoacetyl-CoA (R01978, EC 2.3.3.10). Catalysed by hydroxymethylglutaryl-CoA synthase: DSQ20_04965.
Succinate <=> Fumarate. Quinone + Succinate <=> Hydroquinone + Fumarate (R02164, EC 1.3.5.1). Catalysed by succinate dehydrogenase flavoprotein subunit: DSQ20_01520; succinate dehydrogenase iron-sulfur subunit: DSQ20_01535; succinate dehydrogenase cytochrome b subunit: DSQ20_01525; succinate dehydrogenase membrane anchor subunit: DSQ20_01530.
Pyruvate => (S)-2-Acetolactate. (S)-2-Acetolactate + CO2 <=> 2 Pyruvate (R00226, EC 2.2.1.6). Catalysed by acetolactate synthase I/II/III large subunit: ilvB (DSQ20_06730); acetolactate synthase I/III small subunit: DSQ20_06725.
Pyruvate => Acetyl-CoA. 2 Reduced ferredoxin + Acetyl-CoA + CO2 + 2 H+ <=> 2 Oxidized ferredoxin + Pyruvate + CoA (R01196, EC 1.2.7.11). Catalysed by 2-oxoglutarate/2-oxoacid ferredoxin oxidoreductase subunit alpha: DSQ20_02315; 2-oxoglutarate/2-oxoacid ferredoxin oxidoreductase subunit beta: DSQ20_02320.
(R)-3-Hydroxybutanoyl-CoA <=> Poly-beta-hydroxybutyrate. n (R)-3-Hydroxybutanoyl-CoA <=> Poly-beta-hydroxybutyrate + n CoA (R04254, EC 2.3.1.304). Catalysed by poly[(R)-3-hydroxyalkanoate] polymerase subunit PhaC: DSQ20_06350.
Vinylacetyl-CoA <=> Crotonoyl-CoA (R03031, EC 5.3.3.3). Catalysed by 4-hydroxybutyryl-CoA dehydratase / vinylacetyl-CoA-Delta-isomerase: DSQ20_01275.
4-Hydroxybutyryl-CoA <=> Crotonoyl-CoA. 4-Hydroxybutyryl-CoA <=> Crotonoyl-CoA + H2O (R10782, EC 4.2.1.120). Catalysed by 4-hydroxybutyryl-CoA dehydratase / vinylacetyl-CoA-Delta-isomerase: DSQ20_01275.
